Phospholipid metabolism in Saccharibacillus sacchari DSM 19268

Class: Lipid metabolism. Proteins placed by automatic annotation (unreviewed entries).

Member: phosphate acyltransferase (EC 2.3.1.274). Genes: plsX (SacsacDRAFT_0141, A0A011AMH6)
  a fatty acyl-[ACP] + phosphate = an acyl phosphate + holo-[ACP] [RHEA:42292]
